L-leucine biosynthesis in Roseivirga spongicola

Class: Amino-acid biosynthesis. Proteins placed by automatic annotation (unreviewed entries).

Sub-pathway: L-leucine from 3-methyl-2-oxobutanoate
Step 2 of 4: 3-isopropylmalate dehydratase (EC 4.2.1.33). Genes: leuC (AWW68_12610, A0A150X480), leuD (AWW68_12615, A0A150X481)
  (2R,3S)-3-isopropylmalate = (2S)-2-isopropylmalate [RHEA:32287]
Step 3 of 4: 3-isopropylmalate dehydrogenase (EC 1.1.1.85). Genes: leuB (AWW68_12620, A0A150X6C0)
  (2R,3S)-3-isopropylmalate + NAD(+) = 4-methyl-2-oxopentanoate + CO2 + NADH [RHEA:32271]
Step 4 of 4: branched-chain-amino-acid transaminase (EC 2.6.1.42). Genes: AWW68_07515 (A0A150XAD2)
  L-leucine + 2-oxoglutarate = 4-methyl-2-oxopentanoate + L-glutamate [RHEA:18321]
  L-isoleucine + 2-oxoglutarate = (S)-3-methyl-2-oxopentanoate + L-glutamate [RHEA:24801]
  L-valine + 2-oxoglutarate = 3-methyl-2-oxobutanoate + L-glutamate [RHEA:24813]
